L-kynurenine degradation in Nitratireductor mangrovi

Class: Amino-acid degradation. Proteins placed by automatic annotation (unreviewed entries).

Sub-pathway: L-alanine and anthranilate from L-kynurenine
Step 1 of 1: kynureninase (EC 3.7.1.3). Genes: kynU (FQ775_18395, A0A5B8L2X9)
  L-kynurenine + H2O = anthranilate + L-alanine + H(+) [RHEA:16813]
  3-hydroxy-L-kynurenine + H2O = 3-hydroxyanthranilate + L-alanine + H(+) [RHEA:25143]
